Organism: Brassica napus
Source: MapMan bin assignment (PLAZA 5.0)

Genes assigned to this bin (11):
A03p42110, A03p42140, A05p19450, A05p27420, A05p27450, A05p27470, A07p32760, C03p51550, C05p42480, C06p13210, C06p38970

MapMan bin: Secondary metabolism > phenolics > p-coumaroyl-CoA biosynthesis > p-coumarate:CoA ligase (4CL)
Identifier: 9.2.1.3
Parent bin: Secondary metabolism > phenolics > p-coumaroyl-CoA biosynthesis
